Organism: Brassica oleracea
Source: MapMan bin assignment (PLAZA 5.0)

Genes assigned to this bin (5):
BolC7t40810H, BolC2t06398H, BolC7t40812H, BolC1t00220H, BolC2t09555H

MapMan bin: Solute transport > carrier-mediated transport > MFS superfamily > solute transporter (UNE2)
Identifier: 24.2.2.17
Parent bin: Solute transport > carrier-mediated transport > MFS superfamily
